L-proline biosynthesis in Lodderomyces parapsilosis CDC317

Class: Amino-acid biosynthesis. Proteins placed by automatic annotation (unreviewed entries).

Sub-pathway: L-glutamate 5-semialdehyde from L-glutamate
Step 2 of 2: glutamate-5-semialdehyde dehydrogenase (EC 1.2.1.41). Genes: CPAR2_808960 (G8BBC3)
  L-glutamate 5-semialdehyde + phosphate + NADP(+) = L-glutamyl 5-phosphate + NADPH + H(+) [RHEA:19541]

Sub-pathway: L-glutamate 5-semialdehyde from L-ornithine
Step 1 of 1: ornithine aminotransferase (EC 2.6.1.13). Genes: CPAR2_402700 (G8BIK3)
  a 2-oxocarboxylate + L-ornithine = L-glutamate 5-semialdehyde + an L-alpha-amino acid [RHEA:13877]

Sub-pathway: L-proline from L-glutamate 5-semialdehyde
Step 1 of 1: pyrroline-5-carboxylate reductase (EC 1.5.1.2). Genes: CPAR2_402200 (G8BIF4)
  L-proline + NADP(+) = (S)-1-pyrroline-5-carboxylate + NADPH + 2 H(+) [RHEA:14109]
